Organism: Solanum lycopersicum
Source: MapMan bin assignment (PLAZA 5.0)

Genes assigned to this bin (1):
- Solyc08g066010.2

MapMan bin: Chromatin organisation > histone chaperone activities > HIRA histone chaperone complex > component CABIN1
Identifier: 12.2.3.3
Parent bin: Chromatin organisation > histone chaperone activities > HIRA histone chaperone complex
